Ribosome biogenesis in eukaryotes - Pseudomonas stagnisoli
KEGG pathway pstp03008
Organism: Pseudomonas stagnisoli (Prokaryotes > Bacteria > other Gammaproteobacteria > Pseudomonas)
Genes are placed on KEGG's reference pathway by orthology. The organism may not use every step.
Only part of this genome's gene assignments is listed here.
Class: Genetic Information Processing > Translation

Genes:
  rnc (ACOAPY_15185): ribonuclease III [K03685; EC 3.1.26.3]
